Urea degradation in Sphaerosporella brunnea

Class: Nitrogen metabolism. Proteins placed by automatic annotation (unreviewed entries).

Sub-pathway: CO(2) and NH(3) from urea (urease route)
Step 1 of 1: urease (EC 3.5.1.5). Genes: FN846DRAFT_507762 (A0A5J5F3F4)
  urea + 2 H2O + H(+) = hydrogencarbonate + 2 NH4(+) [RHEA:20557]
